Lipoprotein biosynthesis (diacylglyceryl transfer) in Parapedobacter koreensis

Class: Protein modification. Proteins placed by automatic annotation (unreviewed entries).

Member: phosphatidylglycerol--prolipoprotein diacylglyceryl transferase (EC 2.5.1.145). Genes: lgt (SAMN05421740_102286, A0A1H7IM32), lgt (SAMN05421740_102489, A0A1H7J8J8)
  L-cysteinyl-[prolipoprotein] + a 1,2-diacyl-sn-glycero-3-phospho-(1'-sn-glycerol) = an S-1,2-diacyl-sn-glyceryl-L-cysteinyl-[prolipoprotein] + sn-glycerol 1-phosphate + H(+) [RHEA:56712]
